Organism: Taylorella asinigenitalis MCE3. Proteins placed by automatic annotation (unreviewed entries).

Sub-pathway: (R)-pantothenate from (R)-pantoate and beta-alanine
Step 1 of 1: pantoate--beta-alanine ligase (AMP-forming) (EC 6.3.2.1). Genes: panC (TASI_0189, G4QDG3)
  (R)-pantoate + beta-alanine + ATP = (R)-pantothenate + AMP + diphosphate + H(+) [RHEA:10912]

Pathway: (R)-pantothenate biosynthesis (cofactor biosynthesis) in Taylorella asinigenitalis MCE3.
